# Lipoic acid metabolism - Tetragenococcus halophilus NBRC 12172
KEGG pathway thl00785
Organism: Tetragenococcus halophilus NBRC 12172 (Prokaryotes > Bacteria > Bacilli > Tetragenococcus)
Genes are placed on KEGG's reference pathway by orthology. The organism may not use every step.
Class: Metabolism > Metabolism of cofactors and vitamins

Pyruvate oxidation, pyruvate => acetyl-CoA (module M00307, complete in this genome):
Step 1: Pyruvate + Thiamin diphosphate => 2-(alpha-Hydroxyethyl)thiamine diphosphate. Pyruvate + Thiamin diphosphate <=> 2-(alpha-Hydroxyethyl)thiamine diphosphate + CO2 (R00014, EC 1.2.4.1). Catalysed by pyruvate dehydrogenase E1 component subunit alpha: pdhA (TEH_15290); pyruvate dehydrogenase E1 component subunit beta: pdhB (TEH_15280).
Step 2: 2-(alpha-Hydroxyethyl)thiamine diphosphate + Enzyme N6-(lipoyl)lysine <=> [Dihydrolipoyllysine-residue acetyltransferase] S-acetyldihydrolipoyllysine + Thiamin diphosphate (R03270, EC 1.2.4.1). Catalysed by pyruvate dehydrogenase E1 component subunit alpha: pdhA; pyruvate dehydrogenase E1 component subunit beta: pdhB.
Step 3: [Dihydrolipoyllysine-residue acetyltransferase] S-acetyldihydrolipoyllysine => Acetyl-CoA + Enzyme N6-(dihydrolipoyl)lysine. Acetyl-CoA + Enzyme N6-(dihydrolipoyl)lysine <=> CoA + [Dihydrolipoyllysine-residue acetyltransferase] S-acetyldihydrolipoyllysine (R02569, EC 2.3.1.12). Catalysed by pyruvate dehydrogenase E2 component (dihydrolipoyllysine-residue acetyltransferase): acoC (TEH_01240), pdhC (TEH_15270).
* Alternative to steps 1-3: Pyruvate => Acetyl-CoA. Pyruvate + CoA + NAD+ <=> Acetyl-CoA + CO2 + NADH + H+ (R00209, EC 1.2.1.104). Catalysed by pyruvate dehydrogenase E1 component subunit alpha: pdhA; pyruvate dehydrogenase E1 component subunit beta: pdhB; dihydrolipoyl dehydrogenase: lpd (TEH_15260), lpd (TEH_01210); pyruvate dehydrogenase E2 component (dihydrolipoyllysine-residue acetyltransferase): acoC, pdhC. Alternatively: 2 Reduced ferredoxin + Acetyl-CoA + CO2 + 2 H+ <=> 2 Oxidized ferredoxin + Pyruvate + CoA (R01196, EC 1.2.7.1). Catalysed by pyruvate-ferredoxin/flavodoxin oxidoreductase: TEH_06430. Alternatively: Pyruvate + CoA + Oxidized flavodoxin <=> Acetyl-CoA + CO2 + Reduced flavodoxin (R10866, EC 1.2.8.1). Catalysed by pyruvate-ferredoxin/flavodoxin oxidoreductase: TEH_06430.
Step 4: Enzyme N6-(dihydrolipoyl)lysine <=> Enzyme N6-(lipoyl)lysine. Enzyme N6-(dihydrolipoyl)lysine + NAD+ <=> Enzyme N6-(lipoyl)lysine + NADH + H+ (R07618, EC 1.8.1.4). Catalysed by dihydrolipoyl dehydrogenase: lpd.

Further reactions:
* Dihydrolipoylprotein => Enzyme N6-(dihydrolipoyl)lysine. Dihydrolipoylprotein + Lipoyl-carrier protein E2 <=> Glycine cleavage system H + Enzyme N6-(dihydrolipoyl)lysine (R12432, EC 2.3.1.204). Catalysed by lipoyl-[GcvH]:protein N-lipoyltransferase: TEH_17820.
* Dihydrolipoylprotein <=> Lipoylprotein. Dihydrolipoylprotein + NAD+ <=> Lipoylprotein + NADH + H+ (R03815, EC 1.8.1.4). Catalysed by dihydrolipoyl dehydrogenase: lpd.
* (R)-Lipoate => Lipoyl-AMP. ATP + (R)-Lipoate <=> Diphosphate + Lipoyl-AMP (R07770, EC 6.3.1.20). Catalysed by lipoate---protein ligase: lplA (TEH_06580), lplA (TEH_07190).
* Octanoic acid => [Lipoyl-carrier protein E2]-N6-octanoyl-L-lysine. ATP + Octanoic acid + Lipoyl-carrier protein E2 <=> [Lipoyl-carrier protein E2]-N6-octanoyl-L-lysine + AMP + Diphosphate (R12429, EC 6.3.1.20). Catalysed by lipoate---protein ligase: lplA.
* (R)-Lipoate => Lipoylprotein. ATP + (R)-Lipoate + Glycine cleavage system H <=> Lipoylprotein + AMP + Diphosphate (R12433, EC 6.3.1.20). Catalysed by lipoate---protein ligase: lplA.
* Dihydrolipoate => Dihydrolipoyl-AMP. ATP + Dihydrolipoate <=> Dihydrolipoyl-AMP + Diphosphate (R12434). Catalysed by lipoate---protein ligase: lplA.
* (R)-Lipoate => Enzyme N6-(lipoyl)lysine. ATP + (R)-Lipoate + Lipoyl-carrier protein E2 <=> Enzyme N6-(lipoyl)lysine + AMP + Diphosphate (R12449, EC 6.3.1.20). Catalysed by lipoate---protein ligase: lplA.

Other genes on the map:
* TEH_01710: GcvH family protein [K02437]

Modules complete in this genome:
* Pyruvate oxidation, pyruvate => acetyl-CoA (M00307)
